# Protein biosynthesis > organelle machinery > mitochondrial ribosome > large ribosomal subunit proteome > component mtRPL11

Organism: Magnolia biondii
Source: MapMan bin assignment (PLAZA 5.0)

Genes assigned to this bin (2):
- MBI06_g09272_MAGBIO
- MBI07_g07332_MAGBIO

Identifier: 17.7.1.1.11
Parent bin: Protein biosynthesis > organelle machinery > mitochondrial ribosome > large ribosomal subunit proteome
